Organism: Rattus norvegicus (translated from human by orthology)
Evidence: text mining, prediction, high-throughput screens or automatic expansion of pathway diagrams; not curated as such by hand

Text-mined or predicted regulation:
- Transcription factors without a cited paper, each regulates transcription of [this gene product]: A0A0G2JXN7 [ARACNe-GTEx, ReMap, DoRothEA confidence C]; A0A8I5ZMQ8, Egr1, Esr1, Spi1 [PAZAR, DoRothEA confidence D]; A6HIJ2 [ARACNe-GTEx, JASPAR, ReMap, DoRothEA confidence B]; Rbpj [ReMap, DoRothEA confidence D]

Target: Slamf7
Identifier: A0A0G2K5F6